Organism: Dioscorea dumetorum
Source: MapMan bin assignment (PLAZA 5.0)

Genes assigned to this bin (2):
- DDU285G0004
- DDU512G0111

MapMan bin: DNA damage response > mismatch repair (MMR) > MSH2-x mismatch repair heterodimer components > component MSH2
Identifier: 14.7.1.1
Parent bin: DNA damage response > mismatch repair (MMR) > MSH2-x mismatch repair heterodimer components
